Heme biosynthesis in Thiolapillus brandeum Hiromi 1

Genome GCF_000828615.1 (Gammaproteobacteria); 12 of 14 orthologous groups present.

- GlnS, Glutamyl-tRNA synthetase (COG0008; EC 6.1.1.17): TBH_RS08270 (WP_041067449.1, 550 aa), TBH_RS08275 (WP_041067451.1, 466 aa), TBH_RS08975 (WP_052470026.1, 289 aa)
  tRNA(Glu) + L-glutamate + ATP = L-glutamyl-tRNA(Glu) + AMP + diphosphate
- HemA, Glutamyl-tRNA reductase (COG0373; EC 1.2.1.70): TBH_RS01435 (WP_041064641.1, 417 aa)
  (S)-4-amino-5-oxopentanoate + tRNA(Glu) + NADP(+) = L-glutamyl-tRNA(Glu) + NADPH + H(+)
- HemL, Glutamate-1-semialdehyde aminotransferase (COG0001; EC 5.4.3.8): TBH_RS01070 (WP_041064488.1, 426 aa)
  (S)-4-amino-5-oxopentanoate = 5-aminolevulinate
- HemB, Delta-aminolevulinic acid dehydratase (porphobilinogen synthase) (COG0113; EC 4.2.1.24): TBH_RS12920 (WP_041069024.1, 338 aa)
  2 5-aminolevulinate = porphobilinogen + 2 H2O + H(+)
- HemC, Porphobilinogen deaminase (COG0181; EC 2.5.1.61): TBH_RS00435 (WP_041069861.1, 310 aa)
  4 porphobilinogen + H2O = hydroxymethylbilane + 4 NH4(+)
- HemD, Uroporphyrinogen-III synthase (COG1587; EC 4.2.1.75): TBH_RS00440 (WP_041064214.1, 254 aa)
  hydroxymethylbilane = uroporphyrinogen III + H2O
- HemE, Uroporphyrinogen-III decarboxylase (COG0407; EC 4.1.1.37): TBH_RS13875 (WP_041069421.1, 354 aa)
  uroporphyrinogen III + 4 H(+) = coproporphyrinogen III + 4 CO2
- HemF, Coproporphyrinogen III oxidase, oxygen-dependent (COG0408; EC 1.3.3.3): TBH_RS02085 (WP_041064932.1, 305 aa)
  coproporphyrinogen III + O2 + 2 H(+) = protoporphyrinogen IX + 2 CO2 + 2 H2O
- HemN, Coproporphyrinogen III oxidase, SAM-dependent (COG0635; EC 1.3.98.3): TBH_RS00815 (WP_041064377.1, 382 aa), TBH_RS12470 (WP_041068824.1, 460 aa)
  coproporphyrinogen III + 2 S-adenosyl-L-methionine = protoporphyrinogen IX + 2 5'-deoxyadenosine + 2 L-methionine + 2 CO2
- HemJ, Protoporphyrinogen oxidase HemJ (COG1981; EC 1.3.99.-): TBH_RS13795 (WP_041069388.1, 144 aa)
- HemH, Protoheme ferro-lyase (ferrochelatase) (COG0276; EC 4.99.1.1): TBH_RS09720 (WP_041067971.1, 329 aa)
- CysG2, Siroheme synthase (precorrin-2 oxidase/ferrochelatase domain) (COG1648; EC 1.3.1.76): TBH_RS12535 (WP_041068855.1, 480 aa)
  precorrin-2 + NAD(+) = sirohydrochlorin + NADH + 2 H(+)
Not found in this genome: FldA (COG0716), HemY (COG1232)
